# Fatty acid degradation - Laceyella sacchari
KEGG pathway lfb00071
Organism: Laceyella sacchari (Prokaryotes > Bacteria > Bacilli > Laceyella)
Genes are placed on KEGG's reference pathway by orthology. The organism may not use every step.
Class: Metabolism > Lipid metabolism

beta-Oxidation (module M00087, partly present)
1. Palmitoyl-CoA => trans-Hexadec-2-enoyl-CoA. Reaction R01279. No gene is listed for this step.
2. trans-Hexadec-2-enoyl-CoA <=> (S)-3-Hydroxyhexadecanoyl-CoA. (S)-3-Hydroxyhexadecanoyl-CoA <=> trans-Hexadec-2-enoyl-CoA + H2O (R04738, EC 4.2.1.17). Catalysed by enoyl-CoA hydratase: C1X05_13660.
3. (S)-3-Hydroxyhexadecanoyl-CoA <=> 3-Oxopalmitoyl-CoA. (S)-3-Hydroxyhexadecanoyl-CoA + NAD+ <=> 3-Oxopalmitoyl-CoA + NADH + H+ (R04737, EC 1.1.1.35). Catalysed by 3-hydroxyacyl-CoA dehydrogenase: C1X05_14215.
4. 3-Oxopalmitoyl-CoA <=> Tetradecanoyl-CoA + Acetyl-CoA. Tetradecanoyl-CoA + Acetyl-CoA <=> CoA + 3-Oxopalmitoyl-CoA (R03991, EC 2.3.1.16). Catalysed by acetyl-CoA acyltransferase: C1X05_14210.
5. Tetradecanoyl-CoA => trans-Tetradec-2-enoyl-CoA. Reaction R03990. No gene is listed for this step.
6. trans-Tetradec-2-enoyl-CoA <=> (S)-3-Hydroxytetradecanoyl-CoA. (S)-3-Hydroxytetradecanoyl-CoA <=> trans-Tetradec-2-enoyl-CoA + H2O (R04740, EC 4.2.1.17). Catalysed by enoyl-CoA hydratase: C1X05_13660.
7. (S)-3-Hydroxytetradecanoyl-CoA <=> 3-Oxotetradecanoyl-CoA. (S)-3-Hydroxytetradecanoyl-CoA + NAD+ <=> 3-Oxotetradecanoyl-CoA + NADH (R04739, EC 1.1.1.35). Catalysed by 3-hydroxyacyl-CoA dehydrogenase: C1X05_14215.
8. 3-Oxotetradecanoyl-CoA <=> Lauroyl-CoA + Acetyl-CoA. Lauroyl-CoA + Acetyl-CoA <=> CoA + 3-Oxotetradecanoyl-CoA (R03858, EC 2.3.1.16). Catalysed by acetyl-CoA acyltransferase: C1X05_14210.
9. Lauroyl-CoA => 2-trans-Dodecenoyl-CoA. Reaction R03857. No gene is listed for this step.
10. 2-trans-Dodecenoyl-CoA <=> (S)-3-Hydroxydodecanoyl-CoA. (S)-3-Hydroxydodecanoyl-CoA <=> 2-trans-Dodecenoyl-CoA + H2O (R04170, EC 4.2.1.17). Catalysed by enoyl-CoA hydratase: C1X05_13660.
11. (S)-3-Hydroxydodecanoyl-CoA <=> 3-Oxododecanoyl-CoA. (S)-3-Hydroxydodecanoyl-CoA + NAD+ <=> 3-Oxododecanoyl-CoA + NADH + H+ (R04741, EC 1.1.1.35). Catalysed by 3-hydroxyacyl-CoA dehydrogenase: C1X05_14215.
12. 3-Oxododecanoyl-CoA <=> Decanoyl-CoA + Acetyl-CoA. Decanoyl-CoA + Acetyl-CoA <=> CoA + 3-Oxododecanoyl-CoA (R04742, EC 2.3.1.16). Catalysed by acetyl-CoA acyltransferase: C1X05_14210.
13. Decanoyl-CoA => trans-Dec-2-enoyl-CoA. Reaction R04754. No gene is listed for this step.
14. trans-Dec-2-enoyl-CoA <=> (S)-Hydroxydecanoyl-CoA. (S)-Hydroxydecanoyl-CoA <=> trans-Dec-2-enoyl-CoA + H2O (R04744, EC 4.2.1.17). Catalysed by enoyl-CoA hydratase: C1X05_13660.
15. (S)-Hydroxydecanoyl-CoA <=> 3-Oxodecanoyl-CoA. (S)-Hydroxydecanoyl-CoA + NAD+ <=> 3-Oxodecanoyl-CoA + NADH + H+ (R04743, EC 1.1.1.35). Catalysed by 3-hydroxyacyl-CoA dehydrogenase: C1X05_14215.
16. 3-Oxodecanoyl-CoA <=> Octanoyl-CoA + Acetyl-CoA. Octanoyl-CoA + Acetyl-CoA <=> CoA + 3-Oxodecanoyl-CoA (R03778, EC 2.3.1.16). Catalysed by acetyl-CoA acyltransferase: C1X05_14210.
17. Octanoyl-CoA => trans-Oct-2-enoyl-CoA. Reaction R03777. No gene is listed for this step.
18. trans-Oct-2-enoyl-CoA <=> (S)-3-Hydroxyoctanoyl-CoA. (S)-3-Hydroxyoctanoyl-CoA <=> trans-Oct-2-enoyl-CoA + H2O (R04746, EC 4.2.1.17). Catalysed by enoyl-CoA hydratase: C1X05_13660.
19. (S)-3-Hydroxyoctanoyl-CoA <=> 3-Oxooctanoyl-CoA. (S)-3-Hydroxyoctanoyl-CoA + NAD+ <=> 3-Oxooctanoyl-CoA + NADH + H+ (R04745, EC 1.1.1.35). Catalysed by 3-hydroxyacyl-CoA dehydrogenase: C1X05_14215.
20. 3-Oxooctanoyl-CoA <=> Hexanoyl-CoA + Acetyl-CoA. Hexanoyl-CoA + Acetyl-CoA <=> CoA + 3-Oxooctanoyl-CoA (R04747, EC 2.3.1.16). Catalysed by acetyl-CoA acyltransferase: C1X05_14210.
21. Hexanoyl-CoA => trans-Hex-2-enoyl-CoA. Hexanoyl-CoA + FAD <=> trans-Hex-2-enoyl-CoA + FADH2 (R04751, EC 1.3.8.1). Catalysed by butyryl-CoA dehydrogenase: C1X05_16355.
22. trans-Hex-2-enoyl-CoA <=> (S)-Hydroxyhexanoyl-CoA. (S)-Hydroxyhexanoyl-CoA <=> trans-Hex-2-enoyl-CoA + H2O (R04749, EC 4.2.1.17). Catalysed by enoyl-CoA hydratase: C1X05_13660.
23. (S)-Hydroxyhexanoyl-CoA <=> 3-Oxohexanoyl-CoA. (S)-Hydroxyhexanoyl-CoA + NAD+ <=> 3-Oxohexanoyl-CoA + NADH + H+ (R04748, EC 1.1.1.35). Catalysed by 3-hydroxyacyl-CoA dehydrogenase: C1X05_14215.
24. 3-Oxohexanoyl-CoA <=> Butanoyl-CoA + Acetyl-CoA. Acetyl-CoA + Butanoyl-CoA <=> CoA + 3-Oxohexanoyl-CoA (R01177, EC 2.3.1.16, 2.3.1.9). Catalysed by acetyl-CoA C-acetyltransferase: C1X05_16370; acetyl-CoA acyltransferase: C1X05_14210.
25. Butanoyl-CoA => Crotonoyl-CoA. Butanoyl-CoA + FAD <=> FADH2 + Crotonoyl-CoA (R01175, EC 1.3.8.1). Catalysed by butyryl-CoA dehydrogenase: C1X05_16355.
26. Crotonoyl-CoA <=> (S)-3-Hydroxybutanoyl-CoA. (S)-3-Hydroxybutanoyl-CoA <=> Crotonoyl-CoA + H2O (R03026, EC 4.2.1.17). Catalysed by enoyl-CoA hydratase: C1X05_13660.
27. (S)-3-Hydroxybutanoyl-CoA <=> Acetoacetyl-CoA. (S)-3-Hydroxybutanoyl-CoA + NAD+ <=> Acetoacetyl-CoA + NADH + H+ (R01975, EC 1.1.1.35). Catalysed by 3-hydroxyacyl-CoA dehydrogenase: C1X05_14215.
28. Acetoacetyl-CoA <=> Acetyl-CoA. 2 Acetyl-CoA <=> CoA + Acetoacetyl-CoA (R00238, EC 2.3.1.16, 2.3.1.9). Catalysed by acetyl-CoA C-acetyltransferase: C1X05_16370; acetyl-CoA acyltransferase: C1X05_14210.

Further reactions
- Hexadecanoic acid <=> Palmitoyl-CoA. ATP + Hexadecanoic acid + CoA <=> AMP + Palmitoyl-CoA + Diphosphate (R01280, EC 6.2.1.3). Catalysed by long-chain-fatty-acid---CoA ligase: C1X05_02450, C1X05_05305, C1X05_10360.
- Primary alcohol <=> Aldehyde. Primary alcohol + NAD+ <=> Aldehyde + NADH + H+ (R00623, EC 1.1.1.1). Catalysed by alcohol dehydrogenase, propanol-preferring: C1X05_09200.
- Aldehyde <=> Fatty acid. Aldehyde + NAD+ + H2O <=> Fatty acid + NADH + H+ (R00631, EC 1.2.1.3). Catalysed by aldehyde dehydrogenase (NAD+): C1X05_01075, C1X05_12675.

Compounds on the reference map, across all species
CoA; Acetyl-CoA; Aldehyde; Butanoyl-CoA; Palmitoyl-CoA; Fatty acid; Primary alcohol; Acyl-carrier protein; Hexadecanoic acid; Acetoacetyl-CoA; Reduced rubredoxin; Oxidized rubredoxin; Glutarate; Hexadecanal; Glutaryl-CoA; Long-chain fatty acid; 1-Hexadecanol; Crotonoyl-CoA; (S)-3-Hydroxybutanoyl-CoA; Alkane; Lauroyl-CoA; Octanoyl-CoA; Tetradecanoyl-CoA; L-Palmitoylcarnitine; 2-trans-Dodecenoyl-CoA; omega-Hydroxy fatty acid; (R)-3-Hydroxybutanoyl-CoA; alpha-Hydroxy fatty acid; (S)-3-Hydroxyhexadecanoyl-CoA; 3-Oxopalmitoyl-CoA; (S)-3-Hydroxytetradecanoyl-CoA; 3-Oxotetradecanoyl-CoA; (S)-3-Hydroxydodecanoyl-CoA; 3-Oxododecanoyl-CoA; (S)-Hydroxydecanoyl-CoA; 3-Oxodecanoyl-CoA; (S)-3-Hydroxyoctanoyl-CoA; 3-Oxooctanoyl-CoA; (S)-Hydroxyhexanoyl-CoA; 3-Oxohexanoyl-CoA; Hexanoyl-CoA; trans-Hex-2-enoyl-CoA; trans-Hexadec-2-enoyl-CoA; trans-Tetradec-2-enoyl-CoA; Decanoyl-CoA; trans-Dec-2-enoyl-CoA; trans-Oct-2-enoyl-CoA; trans,cis-Lauro-2,6-dienoyl-CoA; cis,cis-3,6-Dodecadienoyl-CoA; Long-chain acyl-[acyl-carrier protein]

Modules complete in this genome
- beta-Oxidation, acyl-CoA synthesis (M00086)

Related pathways
- Citrate cycle (TCA cycle); Fatty acid biosynthesis; Glycerolipid metabolism; Glyoxylate and dicarboxylate metabolism; Butanoate metabolism
